Citrate cycle (TCA cycle) - Faecalibacterium prausnitzii SL3/3
KEGG pathway fpa00020
Organism: Faecalibacterium prausnitzii SL3/3 (Prokaryotes > Bacteria > Clostridia > Faecalibacterium)
Projected from a reference pathway through KEGG orthologs, so not all of it need apply to this organism.
Class: Metabolism > Carbohydrate metabolism

The citrate cycle (TCA cycle, Krebs cycle) is an important aerobic pathway for the final steps of the oxidation of carbohydrates and fatty acids. The cycle starts with acetyl-CoA, the activated form of acetate, derived from glycolysis and pyruvate oxidation for carbohydrates and from beta oxidation of fatty acids. The two-carbon acetyl group in acetyl-CoA is transferred to the four-carbon compound of oxaloacetate to form the six-carbon compound of citrate. In a series of reactions two carbons in citrate are oxidized to CO2 and the reaction pathway supplies NADH for use in the oxidative phosphorylation and other metabolic processes. The pathway also supplies important precursor metabolites including 2-oxoglutarate. At the end of the cycle the remaining four-carbon part is transformed back to oxaloacetate. According to the genome sequence data, many organisms seem to lack genes for the full cycle, but contain genes for specific segments.

## Citrate cycle, first carbon oxidation, oxaloacetate => 2-oxoglutarate (module M00010, partly present)
1) Oxaloacetate + Acetyl-CoA <=> Citrate. Citrate + CoA <=> Acetyl-CoA + H2O + Oxaloacetate (R00351, EC 2.3.3.5). Catalysed by 2-methylcitrate synthase: FPR_01920, FPR_26140.
2) Citrate <=> Isocitrate. Reaction R01325 then R01900 or R01324. No gene is listed for this step.
3) Isocitrate => 2-Oxoglutarate. Isocitrate + NADP+ <=> Oxalosuccinate + NADPH + H+ (R01899, EC 1.1.1.42). Catalysed by isocitrate dehydrogenase: FPR_00980. Then: Oxalosuccinate <=> 2-Oxoglutarate + CO2 (R00268, EC 1.1.1.42). Catalysed by isocitrate dehydrogenase: FPR_00980. Alternatively: Isocitrate + NADP+ <=> 2-Oxoglutarate + CO2 + NADPH + H+ (R00267, EC 1.1.1.42). Catalysed by isocitrate dehydrogenase: FPR_00980.

## Further reactions
  Succinate <=> Fumarate. Quinone + Succinate <=> Hydroquinone + Fumarate (R02164, EC 1.3.5.1). Catalysed by succinate dehydrogenase flavoprotein subunit: FPR_03130; succinate dehydrogenase iron-sulfur subunit: FPR_03120.
  Fumarate <=> (S)-Malate. (S)-Malate <=> Fumarate + H2O (R01082, EC 4.2.1.2). Catalysed by fumarate hydratase subunit alpha: FPR_11890; fumarate hydratase subunit beta: FPR_11900.
  Pyruvate <=> Acetyl-CoA. 2 Reduced ferredoxin + Acetyl-CoA + CO2 + 2 H+ <=> 2 Oxidized ferredoxin + Pyruvate + CoA (R01196, EC 1.2.7.1). Catalysed by pyruvate-ferredoxin/flavodoxin oxidoreductase: FPR_09230.
  Oxaloacetate => Phosphoenolpyruvate. ATP + Oxaloacetate <=> ADP + Phosphoenolpyruvate + CO2 (R00341, EC 4.1.1.49). Catalysed by phosphoenolpyruvate carboxykinase (ATP): FPR_10380.

## Compounds on the reference map, across all species
Pyruvate; Acetyl-CoA; 2-Oxoglutarate; Oxaloacetate; Succinate; Thiamin diphosphate; Phosphoenolpyruvate; Succinyl-CoA; Fumarate; (S)-Malate; Citrate; Isocitrate; cis-Aconitate; 2-(alpha-Hydroxyethyl)thiamine diphosphate; Oxalosuccinate; 3-Carboxy-1-hydroxypropyl-ThPP; Enzyme N6-(lipoyl)lysine; Enzyme N6-(dihydrolipoyl)lysine; [Dihydrolipoyllysine-residue succinyltransferase] S-succinyldihydrolipoyllysine; [Dihydrolipoyllysine-residue acetyltransferase] S-acetyldihydrolipoyllysine

## Modules complete in this genome
  Gluconeogenesis, oxaloacetate => fructose-6P (M00003)
  Pyruvate oxidation, pyruvate => acetyl-CoA (M00307)

## Related pathways
  Glycolysis / Gluconeogenesis; Fatty acid biosynthesis; Fatty acid degradation; Oxidative phosphorylation; Arginine biosynthesis; Alanine, aspartate and glutamate metabolism; Valine, leucine and isoleucine degradation; Tyrosine metabolism; D-Amino acid metabolism; Glyoxylate and dicarboxylate metabolism
